One subsystem of EMBL GEMs Herbiconiux solani NBRC 106740, a genome-scale metabolic model of Herbiconiux solani NBRC 106740: 4 reactions and 6 genes.
The model file names no subsystems; reactions are grouped by the subsystem or pathway that their identifiers have in BiGG, VMH, KEGG or MetaCyc, so a group may be only a fragment of its pathway.

- Dihydroxyacetone phosphate → Methylglyoxal + Phosphate in the cytosol. Methylglyoxal synthase (EC 4.2.3.3), encoded by WP_066043931.1 (can also be spontaneous).
- H+ + Methylglyoxal + NADPH → Acetol + NADP+ in the cytosol. Aldose reductase (methylglyoxal) (EC 1.1.1.-), encoded by WP_066042506.1 or WP_066043392.1 or WP_066043491.1.
- H+ + Methylglyoxal + NADPH → L-Lactaldehyde + NADP+ in the cytosol. L-Lactaldehyde:NADP+ 1-oxidoreductase (EC 1.2.1.49), encoded by WP_066039249.1.
- Reduced glutathione + Methylglyoxal → (R)-S-Lactoylglutathione in the cytosol. Lactoylglutathione lyase (EC 4.4.1.5), encoded by WP_084361780.1.

Subsystem: Methylglyoxal Metabolism